Pathway: Mycolic acid biosynthesis - Caulobacter inopinatus
KEGG pathway ciw00074
Organism: Caulobacter inopinatus (Prokaryotes > Bacteria > Alphaproteobacteria > Caulobacter)
The steps and any description are KEGG's general ones. This genome's genes are matched to them by orthology.
Only part of this genome's gene assignments is listed here.
Class: Metabolism > Lipid metabolism

Reactions
* Apo-[acyl-carrier protein] => Acyl-carrier protein. CoA + Apo-[acyl-carrier protein] <=> Adenosine 3',5'-bisphosphate + Acyl-carrier protein (R01625, EC 2.7.8.7). Catalysed by holo-[acyl-carrier protein] synthase: acpS (ABOZ73_18105).
